MapMan bin: Multi-process regulation > circadian clock system > evening element regulation > Evening Complex (EC) > component LUX
Species: Arabidopsis thaliana
Database: MapMan bin assignment (MapMan store resource 532)
Identifier: 27.1.6.3.1
Parent bin: Multi-process regulation > circadian clock system > evening element regulation > Evening Complex (EC)

Genes assigned to this bin (2):
- BOA (Homeodomain-like superfamily protein)
- PCL1 (Homeodomain-like superfamily protein)
